Organism: Tabrizicola piscis. Proteins placed by automatic annotation (unreviewed entries).

Member: molybdopterin synthase (EC 2.8.1.12). Genes: EI545_09505 (A0A3S8U667)
  2 [molybdopterin-synthase sulfur-carrier protein]-C-terminal-Gly-aminoethanethioate + cyclic pyranopterin phosphate + H2O = molybdopterin + 2 [molybdopterin-synthase sulfur-carrier protein]-C-terminal Gly-Gly + 2 H(+) [RHEA:26333]
Member: molybdopterin molybdotransferase (EC 2.10.1.1). Genes: EI545_18445 (A0A3S8UAG8)
  adenylyl-molybdopterin + molybdate = Mo-molybdopterin + AMP + H(+) [RHEA:35047]
Member: GTP 3',8-cyclase (EC 4.1.99.22). Genes: moaA (EI545_03610, A0A3S8U315)
  GTP + AH2 + S-adenosyl-L-methionine = (8S)-3',8-cyclo-7,8-dihydroguanosine 5'-triphosphate + 5'-deoxyadenosine + L-methionine + A + H(+) [RHEA:49576]
Member: cyclic pyranopterin monophosphate synthase (EC 4.6.1.17). Genes: moaC (EI545_18450, A0A3S8UAM6)
  (8S)-3',8-cyclo-7,8-dihydroguanosine 5'-triphosphate = cyclic pyranopterin phosphate + diphosphate [RHEA:49580]
Other members. Genes: EI545_01340 (A0A3S8U208), moaB (EI545_14510, A0A3S8U8T3)

Pathway: molybdopterin biosynthesis (cofactor biosynthesis) in Tabrizicola piscis.
